Pathway: Terpenoid backbone biosynthesis - Clostridium ljungdahlii
KEGG pathway clj00900
Organism: Clostridium ljungdahlii (Prokaryotes > Bacteria > Clostridia > Clostridium)
Projected from a reference pathway through KEGG orthologs, so not all of it need apply to this organism.
Class: Metabolism > Metabolism of terpenoids and polyketides

Terpenoids, also known as isoprenoids, are a large class of natural products consisting of isoprene (C5) units. There are two biosynthetic pathways, the mevalonate pathway and the non-mevalonate pathway or the MEP/DOXP pathway, for the terpenoid building blocks: isopentenyl diphosphate (IPP) and dimethylallyl diphosphate (DMAPP). The action of prenyltransferases then generates higher-order building blocks: geranyl diphosphate (GPP), farsenyl diphosphate (FPP), and geranylgeranyl diphosphate (GGPP), which are the precursors of monoterpenoids (C10), sesquiterpenoids (C15), and diterpenoids (C20), respectively. Condensation of these building blocks gives rise to the precursors of sterols (C30) and carotenoids (C40). The MEP/DOXP pathway is absent in higher animals and fungi, but in green plants the MEP/DOXP and mevalonate pathways co-exist in separate cellular compartments. The MEP/DOXP pathway, operating in the plastids, is responsible for the formation of essential oil monoterpenes and linalyl acetate, some sesquiterpenes, diterpenes, and carotenoids and phytol. The mevalonate pathway, operating in the cytosol, gives rise to triterpenes, sterols, and most sesquiterpenes.

[C5 isoprenoid biosynthesis, non-mevalonate pathway (module M00096, partly present)]
1. D-Glyceraldehyde 3-phosphate + Pyruvate <=> 1-Deoxy-D-xylulose 5-phosphate. Pyruvate + D-Glyceraldehyde 3-phosphate <=> 1-Deoxy-D-xylulose 5-phosphate + CO2 (R05636, EC 2.2.1.7). Catalysed by 1-deoxy-D-xylulose-5-phosphate synthase: dxs (CLJU_c11160).
2. 1-Deoxy-D-xylulose 5-phosphate => 2-C-Methyl-D-erythritol 4-phosphate. 2-C-Methyl-D-erythritol 4-phosphate + NADP+ <=> 1-Deoxy-D-xylulose 5-phosphate + NADPH + H+ (R05688, EC 1.1.1.267). Catalysed by 1-deoxy-D-xylulose-5-phosphate reductoisomerase: dxr (CLJU_c13080).
3. 2-C-Methyl-D-erythritol 4-phosphate => 4-(Cytidine 5'-diphospho)-2-C-methyl-D-erythritol. 2-C-Methyl-D-erythritol 4-phosphate + CTP <=> 4-(Cytidine 5'-diphospho)-2-C-methyl-D-erythritol + Diphosphate (R05633, EC 2.7.7.60). Catalysed by 2-C-methyl-D-erythritol 4-phosphate cytidylyltransferase: ispD (CLJU_c41280).
4. 4-(Cytidine 5'-diphospho)-2-C-methyl-D-erythritol => 2-Phospho-4-(cytidine 5'-diphospho)-2-C-methyl-D-erythritol. 4-(Cytidine 5'-diphospho)-2-C-methyl-D-erythritol + ATP <=> 2-Phospho-4-(cytidine 5'-diphospho)-2-C-methyl-D-erythritol + ADP (R05634, EC 2.7.1.148). Catalysed by 4-diphosphocytidyl-2-C-methyl-D-erythritol kinase: ispE (CLJU_c02110).
5. 2-Phospho-4-(cytidine 5'-diphospho)-2-C-methyl-D-erythritol => 2-C-Methyl-D-erythritol 2,4-cyclodiphosphate. 2-Phospho-4-(cytidine 5'-diphospho)-2-C-methyl-D-erythritol <=> 2-C-Methyl-D-erythritol 2,4-cyclodiphosphate + CMP (R05637, EC 4.6.1.12). Catalysed by 2-C-methyl-D-erythritol 2,4-cyclodiphosphate synthase: ispF (CLJU_c01570).
6. 2-C-Methyl-D-erythritol 2,4-cyclodiphosphate => 1-Hydroxy-2-methyl-2-butenyl 4-diphosphate. 2-C-Methyl-D-erythritol 2,4-cyclodiphosphate + 2 Reduced ferredoxin <=> 1-Hydroxy-2-methyl-2-butenyl 4-diphosphate + H2O + 2 Oxidized ferredoxin (R08689, EC 1.17.7.1). Catalysed by (E)-4-hydroxy-3-methylbut-2-enyl-diphosphate synthase: ispG (CLJU_c13100). Alternatively: 1-Hydroxy-2-methyl-2-butenyl 4-diphosphate + H2O + Oxidized flavodoxin <=> 2-C-Methyl-D-erythritol 2,4-cyclodiphosphate + Reduced flavodoxin (R10859, EC 1.17.7.3). Catalysed by (E)-4-hydroxy-3-methylbut-2-enyl-diphosphate synthase: ispG.
7. 1-Hydroxy-2-methyl-2-butenyl 4-diphosphate => Isopentenyl diphosphate. 1-Hydroxy-2-methyl-2-butenyl 4-diphosphate + 2 Reduced ferredoxin + 2 H+ <=> Isopentenyl diphosphate + 2 Oxidized ferredoxin + H2O (R05884, EC 1.17.7.4). Catalysed by 4-hydroxy-3-methylbut-2-en-1-yl diphosphate reductase: CLJU_c21320.
8. Isopentenyl diphosphate <=> Dimethylallyl diphosphate. Reaction R01123. No gene is listed for this step.

[C10-C20 isoprenoid biosynthesis, bacteria (module M00364, partly present)]
1. Dimethylallyl diphosphate + Isopentenyl diphosphate => Geranyl diphosphate. Dimethylallyl diphosphate + Isopentenyl diphosphate <=> Diphosphate + Geranyl diphosphate (R01658, EC 2.5.1.1). Catalysed by geranylgeranyl diphosphate synthase, type II: fps (CLJU_c11150).
2. Geranyl diphosphate + Isopentenyl diphosphate => trans,trans-Farnesyl diphosphate. Geranyl diphosphate + Isopentenyl diphosphate <=> Diphosphate + trans,trans-Farnesyl diphosphate (R02003, EC 2.5.1.10). Catalysed by geranylgeranyl diphosphate synthase, type II: fps.
3. trans,trans-Farnesyl diphosphate + Isopentenyl diphosphate => Geranylgeranyl diphosphate. trans,trans-Farnesyl diphosphate + Isopentenyl diphosphate <=> Diphosphate + Geranylgeranyl diphosphate (R02061, EC 2.5.1.29). Catalysed by geranylgeranyl diphosphate synthase, type II: fps.

[Further reactions]
  Acetyl-CoA <=> Acetoacetyl-CoA. 2 Acetyl-CoA <=> CoA + Acetoacetyl-CoA (R00238, EC 2.3.1.9). Catalysed by acetyl-CoA C-acetyltransferase: CLJU_c23630.
  1-Hydroxy-2-methyl-2-butenyl 4-diphosphate => Dimethylallyl diphosphate. Dimethylallyl diphosphate + 2 Oxidized ferredoxin + H2O <=> 1-Hydroxy-2-methyl-2-butenyl 4-diphosphate + 2 Reduced ferredoxin + 2 H+ (R08210, EC 1.17.7.4). Catalysed by 4-hydroxy-3-methylbut-2-en-1-yl diphosphate reductase: CLJU_c21320.
  trans,trans-Farnesyl diphosphate => di-trans,poly-cis-Undecaprenyl diphosphate. trans,trans-Farnesyl diphosphate + 8 Isopentenyl diphosphate <=> di-trans,poly-cis-Undecaprenyl diphosphate + 8 Diphosphate (R06447, EC 2.5.1.31). Catalysed by undecaprenyl diphosphate synthase: uppS1 (CLJU_c13060), uppS2 (CLJU_c35470).
  trans,trans-Farnesyl diphosphate => all-trans-Octaprenyl diphosphate. trans,trans-Farnesyl diphosphate + 5 Isopentenyl diphosphate <=> all-trans-Octaprenyl diphosphate + 5 Diphosphate (R09248, EC 2.5.1.90). Catalysed by octaprenyl-diphosphate synthase: CLJU_c40310.

[Compounds on the reference map, across all species]
Pyruvate; Acetyl-CoA; D-Glyceraldehyde 3-phosphate; Isopentenyl diphosphate; Dimethylallyl diphosphate; Acetoacetyl-CoA; Geranyl diphosphate; Geranylgeranyl diphosphate; (S)-3-Hydroxy-3-methylglutaryl-CoA; (R)-Mevalonate; trans,trans-Farnesyl diphosphate; (R)-5-Phosphomevalonate; (2E,6E)-Farnesol; (R)-5-Diphosphomevalonate; all-trans-Hexaprenyl diphosphate; cis-1,4-Polyisoprene; 2-trans,6-trans-Farnesal; all-trans-Nonaprenyl diphosphate; all-trans-Octaprenyl diphosphate; all-trans-Heptaprenyl diphosphate; Protein C-terminal S-farnesyl-L-cysteine; di-trans,poly-cis-Undecaprenyl diphosphate; Protein C-terminal S-farnesyl-L-cysteine methyl ester; Phytyl diphosphate; ditrans,polycis-Polyprenyl diphosphate; Polyprenol; 2-C-Methyl-D-erythritol 4-phosphate; 4-(Cytidine 5'-diphospho)-2-C-methyl-D-erythritol; 2-Phospho-4-(cytidine 5'-diphospho)-2-C-methyl-D-erythritol; 1-Deoxy-D-xylulose 5-phosphate; 2-C-Methyl-D-erythritol 2,4-cyclodiphosphate; 1-Hydroxy-2-methyl-2-butenyl 4-diphosphate; Isoprene; 2-cis,6-trans-Farnesyl diphosphate; all-trans-Decaprenyl diphosphate; trans,octacis-Decaprenyl diphosphate; Farnesylcysteine; 2-cis,6-cis-Farnesyl diphosphate; tritrans,heptacis-Undecaprenyl diphosphate; trans,polycis-Polyprenyl diphosphate; S-Farnesyl protein; trans,trans-Farnesyl phosphate; Isopentenyl phosphate; (R)-Mevalonate 3-phosphate; (R)-Mevalonate 3,5-bisphosphate; trans-Anhydromevalonate 5-phosphate

[Related pathways]
  Glycolysis / Gluconeogenesis; Ubiquinone and other terpenoid-quinone biosynthesis; Cysteine and methionine metabolism
